EHD2
Organism: Homo sapiens
Evidence: text mining, prediction, high-throughput screens or automatic expansion of pathway diagrams; not curated as such by hand
Identifier: Q9NZN4
Protein name: EH domain-containing protein 2

Text-mined or predicted regulation:
HIF1A (Hypoxia-inducible factor 1-alpha) regulates transcription of EHD2 [HTRIdb, PAZAR, DoRothEA confidence D; PMID 19828020]
ZNF263 (Zinc finger protein 263) regulates transcription of EHD2 [ENCODE-proximal, PAZAR, DoRothEA confidence D; PMID 19887448]
Transcription factors without a cited paper, each regulates transcription of EHD2: CEBPA, E2F4, EGR1, ESR1, FOS, FOXA1, GATA2, HNF4A, STAT1, TAL1, TFAP2C [PAZAR, DoRothEA confidence D]; CTCF [ENCODE-proximal, HOCOMOCO, JASPAR, PAZAR, DoRothEA confidence C]; E2F7, HSF1, KLF4, KLF5, NFYB, ZKSCAN1, ZNF384, ZNF92 [ReMap, DoRothEA confidence D]; EP300 [ENCODE-distal]; EPAS1, ETS1 [ARACNe-GTEx, PAZAR, DoRothEA confidence D]; RAD21 [ENCODE-proximal]